Pathway: Streptomycin biosynthesis - Pseudomonas defluvii
KEGG pathway pdeu00521
Organism: Pseudomonas defluvii (Prokaryotes > Bacteria > other Gammaproteobacteria > Pseudomonas)
Genes are placed on KEGG's reference pathway by orthology. The organism may not use every step.
Only part of this genome's gene assignments is listed here.
Class: Metabolism > Biosynthesis of other secondary metabolites

[dTDP-L-Rha biosynthesis, Glc-1P => dTDP-L-Rha (module M00793, complete in this genome)]
1) D-Glucose 1-phosphate => dTDP-glucose. dTTP + D-Glucose 1-phosphate <=> Diphosphate + dTDP-glucose (R02328, EC 2.7.7.24). Catalysed by glucose-1-phosphate thymidylyltransferase: rfbA (QEP73_03480).
2) dTDP-glucose => dTDP-4-oxo-6-deoxy-D-glucose. dTDP-glucose <=> dTDP-4-oxo-6-deoxy-D-glucose + H2O (R06513, EC 4.2.1.46). Catalysed by dTDP-glucose 4,6-dehydratase: rfbB (QEP73_03475).
3) dTDP-4-oxo-6-deoxy-D-glucose <=> dTDP-4-dehydro-beta-L-rhamnose (R06514, EC 5.1.3.13). Catalysed by dTDP-4-dehydrorhamnose 3,5-epimerase: rfbC (QEP73_03485), rfbC (QEP73_12100).
4) dTDP-4-dehydro-beta-L-rhamnose => dTDP-L-rhamnose. Reaction R02777.

[Further reactions]
  D-Glucose 1-phosphate <=> D-Glucose 6-phosphate (R08639, EC 5.4.2.2). Catalysed by phosphoglucomutase: pgm (QEP73_18280).
  1D-myo-Inositol 3-phosphate => myo-Inositol. 1D-myo-Inositol 3-phosphate + H2O <=> myo-Inositol + Orthophosphate (R01187, EC 3.1.3.25). Catalysed by myo-inositol-1(or 4)-monophosphatase: suhB (QEP73_09490).

[Modules complete in this genome]
  dTDP-L-Rha biosynthesis, Glc-1P => dTDP-L-Rha (M00793)
